# Starch and sucrose metabolism - Providencia heimbachae
KEGG pathway phei00500
Organism: Providencia heimbachae (Prokaryotes > Bacteria > Enterobacteria > Providencia)
Derived from the reference map by orthology, which does not show that the pathway is active here.
Class: Metabolism > Carbohydrate metabolism

Glycogen biosynthesis, glucose-1P => glycogen/starch (module M00854, complete in this genome)
Step 1: D-Glucose 1-phosphate => UDP-glucose. UTP + D-Glucose 1-phosphate <=> Diphosphate + UDP-glucose (R00289, EC 2.7.7.9). Catalysed by UTP--glucose-1-phosphate uridylyltransferase: galU (NCTC12003_01895).
Step 2: UDP-glucose => Amylose. Reaction R00292. No gene is listed for this step.
Step 3: From the substrate of step 1: D-Glucose 1-phosphate => ADP-glucose. ATP + D-Glucose 1-phosphate <=> Diphosphate + ADP-glucose (R00948, EC 2.7.7.27). Catalysed by glucose-1-phosphate adenylyltransferase: glgC (NCTC12003_03509).
Step 4: ADP-glucose => Amylose. ADP-glucose + Amylose <=> ADP + Amylose (R02421, EC 2.4.1.21). Catalysed by starch synthase: glgA (NCTC12003_03510).
Step 5: Amylose <=> Starch (R02110, EC 2.4.1.18). Catalysed by 1,4-alpha-glucan branching enzyme: glgB (NCTC12003_03507).

Glycogen degradation, glycogen => glucose-6P (module M00855, complete in this genome)
Step 1: Starch => D-Glucose 1-phosphate. Starch + Orthophosphate <=> Amylose + D-Glucose 1-phosphate (R02111, EC 2.4.1.1). Catalysed by glycogen phosphorylase: malP_1 (NCTC12003_01124), malP_2 (NCTC12003_03511); 4-alpha-glucanotransferase: malQ (NCTC12003_01125); glycogen debranching enzyme: glgX (NCTC12003_03508).
Step 2: D-Glucose 1-phosphate <=> D-Glucose 6-phosphate (R08639, EC 5.4.2.2). Catalysed by phosphoglucomutase: pgm (NCTC12003_02757).

Further reactions
* D-Glucose 6-phosphate <=> D-Fructose 6-phosphate (R00771, EC 5.3.1.9). Catalysed by glucose-6-phosphate isomerase: pgi (NCTC12003_00439).
* alpha,alpha'-Trehalose 6-phosphate => D-Glucose + D-Glucose 6-phosphate. H2O + alpha,alpha'-Trehalose 6-phosphate <=> D-Glucose + D-Glucose 6-phosphate (R00837, EC 3.2.1.122). Catalysed by maltose-6'-phosphate glucosidase: pagL (NCTC12003_00554).
* alpha,alpha-Trehalose => alpha,alpha'-Trehalose 6-phosphate. alpha,alpha-Trehalose + Protein N(pi)-phospho-L-histidine <=> alpha,alpha'-Trehalose 6-phosphate + Protein histidine (R02780, EC 2.7.1.201). Catalysed by sugar PTS system EIIA component: crr (NCTC12003_01470).
* Cellobiose => 6-Phospho-beta-D-glucosyl-(1,4)-D-glucose. Protein N(pi)-phospho-L-histidine + Cellobiose <=> Protein histidine + 6-Phospho-beta-D-glucosyl-(1,4)-D-glucose (R11172, EC 2.7.1.205). Catalysed by cellobiose PTS system EIIA component: chbA (NCTC12003_03034); cellobiose PTS system EIIB component: chbB (NCTC12003_03036); cellobiose PTS system EIIC component: chbC (NCTC12003_03035).
* 6-Phospho-beta-D-glucosyl-(1,4)-D-glucose => D-Glucose 6-phosphate + D-Glucose. 6-Phospho-beta-D-glucosyl-(1,4)-D-glucose + H2O <=> D-Glucose + D-Glucose 6-phosphate (R00839, EC 3.2.1.86). Catalysed by 6-phospho-beta-glucosidase: chbF (NCTC12003_03032).
* Maltose => Maltose 6'-phosphate. Protein N(pi)-phospho-L-histidine + Maltose <=> Protein histidine + Maltose 6'-phosphate (R04111, EC 2.7.1.208). Catalysed by sugar PTS system EIIA component: crr; maltose/glucose PTS system EIICB component: ptsG_1 (NCTC12003_00177), ptsG_2 (NCTC12003_00555).
* Maltose 6'-phosphate => D-Glucose + D-Glucose 6-phosphate. H2O + Maltose 6'-phosphate <=> D-Glucose + D-Glucose 6-phosphate (R00838, EC 3.2.1.122). Catalysed by maltose-6'-phosphate glucosidase: pagL.
* Maltose => D-Glucose + Amylose. Amylose + n D-Glucose <=> n Maltose (R05196, EC 2.4.1.25). Catalysed by 4-alpha-glucanotransferase: malQ.
* Sucrose => D-Glucose + D-Fructose. Sucrose + H2O <=> D-Fructose + D-Glucose (R00801, EC 3.2.1.26). Catalysed by beta-fructofuranosidase: sacA (NCTC12003_00995).
* D-Fructose => D-Fructose 6-phosphate. ATP + D-Fructose <=> ADP + D-Fructose 6-phosphate (R00760, EC 2.7.1.4). Catalysed by fructokinase: iolC_1 (NCTC12003_00996), mak (NCTC12003_00705).
* Sucrose => Sucrose 6-phosphate. Sucrose + Protein N(pi)-phospho-L-histidine <=> Sucrose 6-phosphate + Protein histidine (R00811, EC 2.7.1.211). Catalysed by sucrose PTS system EIIBCA or EIIBC component: NCTC12003_02854.
* Sucrose 6-phosphate => D-Fructose + D-Glucose 6-phosphate. Sucrose 6-phosphate + H2O <=> D-Fructose + D-Glucose 6-phosphate (R03921, EC 3.2.1.26). Catalysed by beta-fructofuranosidase: sacA.

Compounds on the reference map, across all species
UDP-glucose; D-Glucose; D-Fructose 6-phosphate; Sucrose; D-Glucose 6-phosphate; D-Fructose; D-Glucose 1-phosphate; Cellobiose; Maltose; Isomaltose; Starch; Dextran; GDP-glucose; ADP-glucose; CDP-glucose; beta-D-Glucose 1-phosphate; alpha,alpha'-Trehalose 6-phosphate; Amylose; Dextrin; Cellulose; beta-D-Glucoside; 1,3-beta-D-Glucan; Cyclomaltodextrin; alpha,alpha-Trehalose; alpha-D-Glucose 1,6-bisphosphate; Levanbiose; Cellodextrin; Maltodextrin; Sucrose 6'-phosphate; Maltose 6'-phosphate; (2,1-beta-D-Fructosyl)n; 6-Phospho-beta-D-glucosyl-(1,4)-D-glucose; 3-Ketosucrose; Levan; 1-alpha-D-[(1->4)-alpha-D-Glucosyl](n-1)-alpha-D-glucopyranoside; Sucrose 6-phosphate; alpha-Maltose 1-phosphate

Modules complete in this genome
* Glycogen degradation, glycogen => glucose-6P (M00855)
* Glycogen biosynthesis, glucose-1P => glycogen/starch (M00854)

Related pathways
* Glycolysis / Gluconeogenesis; Amino sugar and nucleotide sugar metabolism
